Cell wall organisation > cutin and suberin > cuticular lipid formation > acyl-reduction pathway > fatty acyl CoA reductase
Tripterygium wilfordii, MapMan bin assignment (PLAZA 5.0)

Identifier: 21.9.1.6.1
Parent bin: Cell wall organisation > cutin and suberin > cuticular lipid formation > acyl-reduction pathway

Genes assigned to this bin (2):
- TWI79G0187
- TWI79G0546
